Organism: Ziziphus jujuba. Proteins placed by automatic annotation (unreviewed entries).

Sub-pathway: L-lysine from L-alpha-aminoadipate (fungal route)
Step 3 of 3: saccharopine dehydrogenase (NAD(+), L-lysine-forming) (EC 1.5.1.7). Genes: LOC107423849 (A0A6P6GFD3)
  L-saccharopine + NAD(+) + H2O = L-lysine + 2-oxoglutarate + NADH + H(+) [RHEA:12440]

Pathway: L-lysine biosynthesis via AAA pathway (amino-acid biosynthesis) in Ziziphus jujuba.
